Tricarboxylic acid cycle in Haloplanus rubicundus

Class: Carbohydrate metabolism. Proteins placed by automatic annotation (unreviewed entries).

Sub-pathway: (S)-malate from fumarate
Step 1 of 1: fumarate hydratase (EC 4.2.1.2). Genes: fumC (DU500_15630, A0A345E6C0)
  (S)-malate = fumarate + H2O [RHEA:12460]

Sub-pathway: isocitrate from oxaloacetate
Step 1 of 2: citrate synthase (unknown stereospecificity) (EC 2.3.3.16); citrate (Si)-synthase (EC 2.3.3.1). Genes: DU500_06685 (A0A345E1T4)
  oxaloacetate + acetyl-CoA + H2O = citrate + CoA + H(+) [RHEA:16845]

Sub-pathway: succinate from succinyl-CoA (ligase route)
Step 1 of 1: succinate--CoA ligase (ADP-forming) (EC 6.2.1.5); succinate--CoA ligase (GDP-forming) (EC 6.2.1.4). Genes: sucD (DU500_13420, A0A345E570), sucC (DU500_13425, A0A345E571)
  succinate + ATP + CoA = succinyl-CoA + ADP + phosphate [RHEA:17661]
  GTP + succinate + CoA = succinyl-CoA + GDP + phosphate [RHEA:22120]
